3,4-dihydroxybenzoate biosynthesis in Pseudomonas syringae pv. coryli

Class: Aromatic compound metabolism. Proteins placed by automatic annotation (unreviewed entries).

Sub-pathway: 3,4-dihydroxybenzoate from 3-dehydroquinate
Step 2 of 2: 3-dehydroshikimate dehydratase (EC 4.2.1.118). Genes: ALO75_00402 (A0A0P9NNS1)
  3-dehydroshikimate = 3,4-dihydroxybenzoate + H2O [RHEA:24848]
